# Protein biosynthesis

Organism: Magnolia biondii
Source: MapMan bin assignment (PLAZA 5.0)

Protein biosynthesis > ribosome biogenesis (393):
MBI07_g19049_MAGBIO, MBI15_g00655_MAGBIO, MBI18_g19658_MAGBIO, MBI05_g08290_MAGBIO, MBI19_g42986_MAGBIO, MBI18_g11231_MAGBIO, MBI11_g33762_MAGBIO, MBI13_g30072_MAGBIO, MBI10_g30091_MAGBIO, MBI07_g30180_MAGBIO, MBI03_g33031_MAGBIO, MBI07_g19299_MAGBIO, MBI11_g26445_MAGBIO, MBI18_g45285_MAGBIO, MBI09_g32439_MAGBIO, MBI18_g28071_MAGBIO, MBI07_g12935_MAGBIO, MBI04_g45208_MAGBIO, MBI14_g39538_MAGBIO, MBI11_g20619_MAGBIO, MBI11_g32528_MAGBIO, MBI16_g19291_MAGBIO, MBI05_g05676_MAGBIO, MBI07_g28521_MAGBIO, MBI05_g12585_MAGBIO,
MBI18_g31602_MAGBIO, MBI10_g30716_MAGBIO, MBI02_g02727_MAGBIO, MBI16_g23841_MAGBIO, MBI11_g02481_MAGBIO, MBI12_g45242_MAGBIO, MBI11_g29580_MAGBIO, MBI15_g04989_MAGBIO, MBI02_g07698_MAGBIO, MBI14_g41837_MAGBIO, MBI11_g47560_MAGBIO, MBI02_g39356_MAGBIO, MBI16_g08274_MAGBIO, MBI11_g31282_MAGBIO, MBI12_g05893_MAGBIO, MBI11_g22235_MAGBIO, MBI02_g45929_MAGBIO, MBI13_g29630_MAGBIO, MBI11_g08234_MAGBIO, MBI04_g27276_MAGBIO, MBI17_g44941_MAGBIO, MBI10_g36378_MAGBIO, MBI10_g22524_MAGBIO, MBI19_g08242_MAGBIO, MBI16_g02735_MAGBIO,
MBI11_g04279_MAGBIO, MBI15_g38433_MAGBIO, MBI10_g27411_MAGBIO, MBI01_g02762_MAGBIO, MBI18_g18637_MAGBIO, MBI18_g28882_MAGBIO, MBI11_g31940_MAGBIO, MBI01_g15748_MAGBIO, MBI13_g48198_MAGBIO, MBI02_g14915_MAGBIO, MBI13_g30229_MAGBIO, MBI04_g06217_MAGBIO, MBI11_g07396_MAGBIO, MBI15_g28822_MAGBIO, MBI18_g21839_MAGBIO, MBI01_g38808_MAGBIO, MBI01_g27632_MAGBIO, MBI02_g07021_MAGBIO, MBI12_g17287_MAGBIO, MBI04_g20751_MAGBIO, MBI07_g29117_MAGBIO, MBI01_g32854_MAGBIO, MBI16_g04494_MAGBIO, MBI04_g27761_MAGBIO, MBI16_g39218_MAGBIO,
MBI18_g02633_MAGBIO, MBI04_g09525_MAGBIO, MBI11_g09068_MAGBIO, MBI14_g39537_MAGBIO, MBI11_g10523_MAGBIO, MBI16_g23454_MAGBIO, MBI01_g19336_MAGBIO, MBI18_g06877_MAGBIO, MBI13_g01677_MAGBIO, MBI17_g17505_MAGBIO, MBI06_g29321_MAGBIO, MBI11_g31283_MAGBIO, MBI17_g42995_MAGBIO, MBI18_g14728_MAGBIO, MBI18_g14997_MAGBIO, MBI04_g28564_MAGBIO, MBI19_g30023_MAGBIO, MBI07_g07800_MAGBIO, MBI09_g17299_MAGBIO, MBI16_g18209_MAGBIO, MBI03_g22421_MAGBIO, MBI04_g36396_MAGBIO, MBI19_g01936_MAGBIO, MBI18_g18639_MAGBIO, MBI18_g36457_MAGBIO,
MBI02_g17771_MAGBIO, MBI09_g36358_MAGBIO, MBI13_g01672_MAGBIO, MBI02_g41657_MAGBIO, MBI05_g15474_MAGBIO, MBI03_g05114_MAGBIO, MBI01_g44544_MAGBIO, MBI15_g33260_MAGBIO, MBI17_g25966_MAGBIO, MBI19_g34791_MAGBIO, MBI11_g39266_MAGBIO, MBI17_g43196_MAGBIO, MBI01_g06517_MAGBIO, MBI17_g08352_MAGBIO, MBI11_g07458_MAGBIO, MBI11_g02039_MAGBIO, MBI12_g19409_MAGBIO, MBI18_g28221_MAGBIO, MBI01_g43717_MAGBIO, MBI10_g33434_MAGBIO, MBI04_g20348_MAGBIO, MBI14_g08082_MAGBIO, MBI09_g35839_MAGBIO, MBI14_g21456_MAGBIO, MBI17_g34582_MAGBIO,
MBI19_g04351_MAGBIO, MBI18_g01967_MAGBIO, MBI12_g31642_MAGBIO, MBI07_g02008_MAGBIO, MBI05_g08789_MAGBIO, MBI09_g39171_MAGBIO, MBI03_g45664_MAGBIO, MBI02_g15930_MAGBIO, MBI02_g27225_MAGBIO, MBI14_g14886_MAGBIO, MBI17_g40224_MAGBIO, MBI18_g01899_MAGBIO, MBI15_g10562_MAGBIO, MBI05_g33759_MAGBIO, MBI11_g02028_MAGBIO, MBI01_g12897_MAGBIO, MBI16_g22653_MAGBIO, MBI14_g24482_MAGBIO, MBI16_g18402_MAGBIO, MBI15_g11301_MAGBIO, MBI19_g03558_MAGBIO, MBI19_g46474_MAGBIO, MBI11_g15865_MAGBIO, MBI06_g36538_MAGBIO, MBI04_g08945_MAGBIO,
MBI05_g28033_MAGBIO, MBI02_g14489_MAGBIO, MBI10_g06753_MAGBIO, MBI14_g08060_MAGBIO, MBI05_g14186_MAGBIO, MBI11_g35354_MAGBIO, MBI02_g05659_MAGBIO, MBI19_g32714_MAGBIO, MBI02_g35311_MAGBIO, MBI10_g21416_MAGBIO, MBI07_g34627_MAGBIO, MBI16_g35577_MAGBIO, MBI04_g12219_MAGBIO, MBI14_g01723_MAGBIO, MBI16_g34949_MAGBIO, MBI02_g15891_MAGBIO, MBI04_g14272_MAGBIO, MBI04_g14918_MAGBIO, MBI09_g40774_MAGBIO, MBI01_g29960_MAGBIO, MBI16_g04478_MAGBIO, MBI01_g47166_MAGBIO, MBI08_g46539_MAGBIO, MBI01_g16588_MAGBIO, MBI19_g36610_MAGBIO,
MBI02_g10548_MAGBIO, MBI01_g29964_MAGBIO, MBI15_g15096_MAGBIO, MBI14_g16687_MAGBIO, MBI17_g39742_MAGBIO, MBI04_g30225_MAGBIO, MBI01_g13076_MAGBIO, MBI14_g31921_MAGBIO, MBI04_g22010_MAGBIO, MBI19_g05183_MAGBIO, MBI12_g31645_MAGBIO, MBI05_g04844_MAGBIO, MBI05_g24573_MAGBIO, MBI04_g45345_MAGBIO, MBI04_g06221_MAGBIO, MBI01_g34155_MAGBIO, MBI19_g26091_MAGBIO, MBI07_g00489_MAGBIO, MBI12_g05174_MAGBIO, MBI02_g45291_MAGBIO, MBI07_g07564_MAGBIO, MBI11_g31270_MAGBIO, MBI14_g29303_MAGBIO, MBI18_g04720_MAGBIO, MBI13_g07387_MAGBIO,
MBI16_g16356_MAGBIO, MBI03_g11911_MAGBIO, MBI18_g13697_MAGBIO, MBI02_g36597_MAGBIO, MBI01_g05764_MAGBIO, MBI19_g43971_MAGBIO, MBI17_g23522_MAGBIO, MBI13_g31550_MAGBIO, MBI14_g31824_MAGBIO, MBI15_g36944_MAGBIO, MBI04_g44435_MAGBIO, MBI18_g28442_MAGBIO, MBI07_g13956_MAGBIO, MBI16_g05031_MAGBIO, MBI06_g36482_MAGBIO, MBI18_g40479_MAGBIO, MBI19_g29226_MAGBIO, MBI08_g17703_MAGBIO, MBI05_g36627_MAGBIO, MBI04_g22060_MAGBIO, MBI14_g41392_MAGBIO, MBI04_g30223_MAGBIO, MBI14_g45192_MAGBIO, MBI17_g38599_MAGBIO, MBI17_g13392_MAGBIO,
MBI16_g40477_MAGBIO, MBI11_g46716_MAGBIO, MBI11_g11983_MAGBIO, MBI07_g11189_MAGBIO, MBI19_g43563_MAGBIO, MBI17_g40264_MAGBIO, MBI17_g45207_MAGBIO, MBI16_g37492_MAGBIO, MBI19_g29230_MAGBIO, MBI12_g18648_MAGBIO, MBI13_g11358_MAGBIO, MBI04_g02619_MAGBIO, MBI15_g38770_MAGBIO, MBI19_g43564_MAGBIO, MBI15_g23252_MAGBIO, MBI16_g10277_MAGBIO, MBI14_g10724_MAGBIO, MBI04_g12183_MAGBIO, MBI18_g19854_MAGBIO, MBI17_g29779_MAGBIO, MBI19_g16711_MAGBIO, MBI15_g30387_MAGBIO, MBI04_g13614_MAGBIO, MBI14_g38617_MAGBIO, MBI17_g41982_MAGBIO,
MBI16_g16365_MAGBIO, MBI06_g17217_MAGBIO, MBI17_g24512_MAGBIO, MBI15_g44145_MAGBIO, MBI15_g02243_MAGBIO, MBI02_g12518_MAGBIO, MBI11_g07550_MAGBIO, MBI13_g30069_MAGBIO, MBI11_g24427_MAGBIO, MBI10_g07291_MAGBIO, MBI03_g25743_MAGBIO, MBI16_g27095_MAGBIO, MBI16_g31785_MAGBIO, MBI16_g05029_MAGBIO, MBI07_g18527_MAGBIO, MBI18_g28886_MAGBIO, MBI05_g07861_MAGBIO, MBI14_g27219_MAGBIO, MBI02_g05668_MAGBIO, MBI16_g34661_MAGBIO, MBI15_g19489_MAGBIO, MBI18_g35653_MAGBIO, MBI11_g47319_MAGBIO, MBI16_g00838_MAGBIO, MBI05_g05609_MAGBIO,
MBI19_g34544_MAGBIO, MBI19_g17435_MAGBIO, MBI16_g32957_MAGBIO, MBI18_g33402_MAGBIO, MBI14_g32926_MAGBIO, MBI04_g22934_MAGBIO, MBI18_g04559_MAGBIO, MBI08_g42278_MAGBIO, MBI13_g42134_MAGBIO, MBI19_g36133_MAGBIO, MBI01_g37801_MAGBIO, MBI06_g16569_MAGBIO, MBI13_g01657_MAGBIO, MBI04_g25306_MAGBIO, MBI07_g00493_MAGBIO, MBI16_g07041_MAGBIO, MBI14_g14547_MAGBIO, MBI19_g00156_MAGBIO, MBI12_g15039_MAGBIO, MBI18_g27249_MAGBIO, MBI19_g04964_MAGBIO, MBI07_g11182_MAGBIO, MBI07_g09548_MAGBIO, MBI18_g09840_MAGBIO, MBI13_g20493_MAGBIO,
MBI05_g27525_MAGBIO, MBI18_g34826_MAGBIO, MBI10_g27408_MAGBIO, MBI07_g12176_MAGBIO, MBI15_g18197_MAGBIO, MBI15_g20023_MAGBIO, MBI15_g23975_MAGBIO, MBI15_g02241_MAGBIO, MBI17_g08355_MAGBIO, MBI18_g10590_MAGBIO, MBI12_g21989_MAGBIO, MBI19_g36235_MAGBIO, MBI19_g32856_MAGBIO, MBI13_g05934_MAGBIO, MBI04_g39116_MAGBIO, MBI14_g18948_MAGBIO, MBI05_g28550_MAGBIO, MBI18_g11237_MAGBIO, MBI13_g31549_MAGBIO, MBI12_g43635_MAGBIO, MBI10_g41348_MAGBIO, MBI05_g30236_MAGBIO, MBI18_g36124_MAGBIO, MBI11_g19577_MAGBIO, MBI12_g17289_MAGBIO,
MBI05_g38961_MAGBIO, MBI16_g23889_MAGBIO, MBI15_g22766_MAGBIO, MBI19_g19944_MAGBIO, MBI08_g21668_MAGBIO, MBI05_g41026_MAGBIO, MBI14_g36719_MAGBIO, MBI11_g22247_MAGBIO, MBI15_g14061_MAGBIO, MBI17_g43195_MAGBIO, MBI10_g30159_MAGBIO, MBI19_g32184_MAGBIO, MBI16_g22642_MAGBIO, MBI19_g43876_MAGBIO, MBI14_g22906_MAGBIO, MBI04_g34130_MAGBIO, MBI15_g23976_MAGBIO, MBI15_g31041_MAGBIO, MBI17_g08332_MAGBIO, MBI02_g18409_MAGBIO, MBI10_g28248_MAGBIO, MBI06_g11042_MAGBIO, MBI14_g11283_MAGBIO, MBI07_g33482_MAGBIO, MBI07_g03188_MAGBIO,
MBI07_g46073_MAGBIO, MBI05_g26488_MAGBIO, MBI11_g06762_MAGBIO, MBI10_g02387_MAGBIO, MBI18_g09610_MAGBIO, MBI18_g15327_MAGBIO, MBI05_g15476_MAGBIO, MBI10_g13800_MAGBIO, MBI17_g29611_MAGBIO, MBI07_g31094_MAGBIO, MBI05_g35468_MAGBIO, MBI19_g11848_MAGBIO, MBI19_g36229_MAGBIO, MBI02_g18408_MAGBIO, MBI11_g44896_MAGBIO, MBI01_g15747_MAGBIO, MBI08_g34939_MAGBIO, MBI14_g19455_MAGBIO, MBI02_g26104_MAGBIO, MBI07_g19295_MAGBIO, MBI05_g23514_MAGBIO, MBI08_g39927_MAGBIO, MBI19_g20786_MAGBIO, MBI18_g06637_MAGBIO, MBI07_g16905_MAGBIO,
MBI18_g19087_MAGBIO, MBI07_g30868_MAGBIO, MBI18_g20996_MAGBIO, MBI10_g21108_MAGBIO, MBI02_g17154_MAGBIO, MBI16_g43762_MAGBIO, MBI10_g32325_MAGBIO, MBI05_g35444_MAGBIO, MBI07_g03903_MAGBIO, MBI02_g15380_MAGBIO, MBI19_g19943_MAGBIO, MBI05_g00395_MAGBIO, MBI15_g40293_MAGBIO, MBI15_g30386_MAGBIO, MBI16_g24167_MAGBIO, MBI16_g39216_MAGBIO, MBI18_g31675_MAGBIO, MBI07_g00624_MAGBIO

Protein biosynthesis > aminoacyl-tRNA synthetase activities (51):
MBI04_g27274_MAGBIO, MBI15_g01604_MAGBIO, MBI06_g32172_MAGBIO, MBI18_g09771_MAGBIO, MBI18_g29418_MAGBIO, MBI04_g30769_MAGBIO, MBI03_g42549_MAGBIO, MBI04_g09502_MAGBIO, MBI07_g42023_MAGBIO, MBI04_g35660_MAGBIO, MBI03_g13500_MAGBIO, MBI06_g35964_MAGBIO, MBI07_g21332_MAGBIO, MBI19_g30056_MAGBIO, MBI18_g03866_MAGBIO, MBI07_g22170_MAGBIO, MBI07_g05483_MAGBIO, MBI14_g06389_MAGBIO, MBI18_g10371_MAGBIO, MBI04_g07003_MAGBIO, MBI01_g16593_MAGBIO, MBI04_g06583_MAGBIO, MBI11_g24566_MAGBIO, MBI07_g09898_MAGBIO, MBI07_g22172_MAGBIO,
MBI06_g06679_MAGBIO, MBI19_g29219_MAGBIO, MBI15_g27187_MAGBIO, MBI16_g34665_MAGBIO, MBI05_g35447_MAGBIO, MBI04_g31171_MAGBIO, MBI10_g44968_MAGBIO, MBI13_g05466_MAGBIO, MBI04_g30786_MAGBIO, MBI07_g08913_MAGBIO, MBI01_g14455_MAGBIO, MBI19_g06153_MAGBIO, MBI18_g35650_MAGBIO, MBI04_g21149_MAGBIO, MBI13_g33568_MAGBIO, MBI06_g27434_MAGBIO, MBI18_g01867_MAGBIO, MBI01_g28404_MAGBIO, MBI07_g42069_MAGBIO, MBI14_g30657_MAGBIO, MBI04_g19169_MAGBIO, MBI04_g46437_MAGBIO, MBI19_g44149_MAGBIO, MBI07_g07142_MAGBIO, MBI13_g35418_MAGBIO,
MBI04_g20303_MAGBIO

Protein biosynthesis > mRNA quality control (26):
MBI04_g36026_MAGBIO MBI03_g11127_MAGBIO MBI16_g13376_MAGBIO MBI05_g26894_MAGBIO MBI19_g32689_MAGBIO MBI03_g13043_MAGBIO MBI14_g11598_MAGBIO MBI04_g03344_MAGBIO MBI19_g27175_MAGBIO MBI06_g01048_MAGBIO MBI01_g16637_MAGBIO MBI06_g38701_MAGBIO MBI04_g46545_MAGBIO MBI16_g40051_MAGBIO MBI11_g04280_MAGBIO MBI15_g24196_MAGBIO MBI19_g28106_MAGBIO MBI03_g01214_MAGBIO MBI06_g17218_MAGBIO MBI02_g37835_MAGBIO MBI03_g11149_MAGBIO MBI13_g24960_MAGBIO MBI11_g13783_MAGBIO MBI19_g06147_MAGBIO MBI12_g01582_MAGBIO
MBI14_g16108_MAGBIO

Protein biosynthesis > translation initiation (57):
MBI01_g38809_MAGBIO, MBI16_g39619_MAGBIO, MBI16_g18433_MAGBIO, MBI01_g16600_MAGBIO, MBI15_g07477_MAGBIO, MBI11_g23940_MAGBIO, MBI10_g30721_MAGBIO, MBI11_g04859_MAGBIO, MBI19_g25359_MAGBIO, MBI16_g23769_MAGBIO, MBI01_g28997_MAGBIO, MBI18_g28929_MAGBIO, MBI18_g14134_MAGBIO, MBI04_g34116_MAGBIO, MBI01_g25636_MAGBIO, MBI07_g11385_MAGBIO, MBI16_g21185_MAGBIO, MBI10_g31499_MAGBIO, MBI04_g13682_MAGBIO, MBI19_g19945_MAGBIO, MBI13_g01689_MAGBIO, MBI19_g36230_MAGBIO, MBI01_g01189_MAGBIO, MBI01_g38806_MAGBIO, MBI19_g28098_MAGBIO,
MBI01_g16601_MAGBIO, MBI03_g13102_MAGBIO, MBI01_g01361_MAGBIO, MBI15_g27183_MAGBIO, MBI02_g21868_MAGBIO, MBI13_g01673_MAGBIO, MBI04_g14937_MAGBIO, MBI14_g25242_MAGBIO, MBI15_g32290_MAGBIO, MBI06_g04293_MAGBIO, MBI10_g03527_MAGBIO, MBI13_g00890_MAGBIO, MBI17_g38313_MAGBIO, MBI07_g06132_MAGBIO, MBI19_g21275_MAGBIO, MBI04_g35659_MAGBIO, MBI13_g01615_MAGBIO, MBI14_g09471_MAGBIO, MBI07_g08903_MAGBIO, MBI12_g33070_MAGBIO, MBI17_g38311_MAGBIO, MBI03_g35442_MAGBIO, MBI14_g13886_MAGBIO, MBI04_g42206_MAGBIO, MBI15_g32294_MAGBIO,
MBI06_g42584_MAGBIO, MBI06_g32166_MAGBIO, MBI06_g08188_MAGBIO, MBI03_g31840_MAGBIO, MBI01_g15706_MAGBIO, MBI05_g35174_MAGBIO, MBI05_g00409_MAGBIO

Protein biosynthesis > translation elongation (19):
MBI05_g34473_MAGBIO, MBI06_g06693_MAGBIO, MBI14_g09682_MAGBIO, MBI10_g13801_MAGBIO, MBI09_g15694_MAGBIO, MBI05_g11573_MAGBIO, MBI15_g36679_MAGBIO, MBI07_g39475_MAGBIO, MBI08_g25556_MAGBIO, MBI16_g05472_MAGBIO, MBI10_g26061_MAGBIO, MBI01_g35741_MAGBIO, MBI04_g06223_MAGBIO, MBI17_g17502_MAGBIO, MBI05_g33249_MAGBIO, MBI13_g36812_MAGBIO, MBI15_g19322_MAGBIO, MBI19_g21017_MAGBIO, MBI02_g36660_MAGBIO

Protein biosynthesis > translation termination (2):
MBI13_g01655_MAGBIO, MBI16_g27592_MAGBIO

Protein biosynthesis > organelle machinery (130):
MBI11_g32385_MAGBIO MBI11_g36871_MAGBIO MBI07_g24777_MAGBIO MBI18_g31674_MAGBIO MBI09_g25278_MAGBIO MBI13_g41159_MAGBIO MBI05_g35481_MAGBIO MBI07_g35164_MAGBIO MBI10_g24386_MAGBIO MBI01_g38799_MAGBIO MBI12_g41871_MAGBIO MBI05_g05342_MAGBIO MBI17_g34955_MAGBIO MBI08_g17822_MAGBIO MBI14_g42400_MAGBIO MBI07_g30170_MAGBIO MBI05_g10534_MAGBIO MBI15_g42789_MAGBIO MBI18_g38162_MAGBIO MBI18_g13183_MAGBIO MBI08_g39919_MAGBIO MBI12_g24115_MAGBIO MBI06_g22731_MAGBIO MBI01_g15682_MAGBIO MBI12_g14495_MAGBIO
MBI07_g18996_MAGBIO MBI15_g47100_MAGBIO MBI15_g40528_MAGBIO MBI16_g09480_MAGBIO MBI07_g35858_MAGBIO MBI11_g19368_MAGBIO MBI14_g19739_MAGBIO MBI13_g33575_MAGBIO MBI05_g37050_MAGBIO MBI05_g23315_MAGBIO MBI10_g03402_MAGBIO MBI18_g06039_MAGBIO MBI05_g34749_MAGBIO MBI06_g05054_MAGBIO MBI10_g06740_MAGBIO MBI15_g35737_MAGBIO MBI12_g23294_MAGBIO MBI07_g07332_MAGBIO MBI13_g00561_MAGBIO MBI02_g15249_MAGBIO MBI19_g34081_MAGBIO MBI02_g28331_MAGBIO MBI06_g09272_MAGBIO MBI02_g28342_MAGBIO MBI06_g13023_MAGBIO
MBI11_g06759_MAGBIO MBI04_g17682_MAGBIO MBI05_g05350_MAGBIO MBI04_g32261_MAGBIO MBI06_g25391_MAGBIO MBI15_g27186_MAGBIO MBI02_g37836_MAGBIO MBI19_g25016_MAGBIO MBI19_g27958_MAGBIO MBI10_g41321_MAGBIO MBI05_g26502_MAGBIO MBI04_g41504_MAGBIO MBI04_g37007_MAGBIO MBI11_g48066_MAGBIO MBI04_g09603_MAGBIO MBI13_g01620_MAGBIO MBI05_g23392_MAGBIO MBI07_g40356_MAGBIO MBI16_g36972_MAGBIO MBI19_g12136_MAGBIO MBI02_g35763_MAGBIO MBI18_g28932_MAGBIO MBI05_g28544_MAGBIO MBI17_g30518_MAGBIO MBI16_g41120_MAGBIO
MBI02_g21427_MAGBIO MBI04_g33420_MAGBIO MBI14_g15650_MAGBIO MBI07_g19429_MAGBIO MBI16_g09479_MAGBIO MBI10_g47591_MAGBIO MBI04_g27130_MAGBIO MBI16_g44113_MAGBIO MBI05_g05352_MAGBIO MBI16_g10338_MAGBIO MBI16_g27082_MAGBIO MBI11_g07621_MAGBIO MBI19_g32739_MAGBIO MBI19_g38516_MAGBIO MBI02_g05768_MAGBIO MBI19_g48072_MAGBIO MBI05_g19353_MAGBIO MBI14_g34252_MAGBIO MBI19_g30302_MAGBIO MBI11_g07617_MAGBIO MBI19_g14526_MAGBIO MBI02_g28329_MAGBIO MBI18_g21823_MAGBIO MBI07_g26347_MAGBIO MBI19_g45743_MAGBIO
MBI16_g23852_MAGBIO MBI03_g42617_MAGBIO MBI05_g23322_MAGBIO MBI10_g28017_MAGBIO MBI13_g24903_MAGBIO MBI02_g12197_MAGBIO MBI08_g39920_MAGBIO MBI09_g37134_MAGBIO MBI05_g05348_MAGBIO MBI04_g15068_MAGBIO MBI05_g03471_MAGBIO MBI14_g17350_MAGBIO MBI19_g08305_MAGBIO MBI14_g12732_MAGBIO MBI10_g47592_MAGBIO MBI19_g32690_MAGBIO MBI18_g28942_MAGBIO MBI09_g14014_MAGBIO MBI16_g19591_MAGBIO MBI10_g06742_MAGBIO MBI15_g37412_MAGBIO MBI01_g12898_MAGBIO MBI04_g07638_MAGBIO MBI01_g45309_MAGBIO MBI11_g24616_MAGBIO
MBI19_g03677_MAGBIO MBI16_g13158_MAGBIO MBI16_g41808_MAGBIO MBI16_g24204_MAGBIO MBI13_g20251_MAGBIO

Identifier: 17
Child terms with annotated genes: Protein biosynthesis > ribosome biogenesis (393); Protein biosynthesis > aminoacyl-tRNA synthetase activities (51); Protein biosynthesis > mRNA quality control (26); Protein biosynthesis > translation initiation (57); Protein biosynthesis > translation elongation (19); Protein biosynthesis > translation termination (2); Protein biosynthesis > organelle machinery (130)
